AGORA2 Bacteroides thetaiotaomicron ERR1022331: Valine, leucine, and isoleucine metabolism
Organism: Bacteroides thetaiotaomicron ERR1022331
24 reactions and 13 genes.

- (R)-2,3-Dihydroxy-3-methylpentanoate + NADP+ <-> (R)-3-Hydroxy-3-methyl-2-oxopentanoate + H+ + NADPH in the cytosol. (R)-2,3-Dihydroxy-3-methylpentanoate:NADP+ oxidoreductase (EC 1.1.1.86), encoded by ERR1022331.contigs.RAST.CDS.1417. MetaNetX MNXR83171.
- (S)-2-Aceto-2-hydroxybutanoate <-> (R)-3-Hydroxy-3-methyl-2-oxopentanoate in the cytosol. (S)-2-Aceto-2-hydroxybutanoate isomerase (EC 1.1.1.86, 5.4.99.3), encoded by ERR1022331.contigs.RAST.CDS.1417. MetaNetX MNXR76597.
- (R)-2,3-Dihydroxy-3-methylbutanoate -> 3-methyl-2-oxobutanoate + H2O in the cytosol. dihydroxy-acid dehydratase (2,3-dihydroxy-3-methylbutanoate) (EC 4.2.1.9), encoded by ERR1022331.contigs.RAST.CDS.1413. MetaNetX MNXR68691.
- 3-Carboxy-3-hydroxy-4-methylpentanoate + CoA + H+ <-> 3-methyl-2-oxobutanoate + Acetyl-CoA + H2O in the cytosol. 3-methyl-2-oxobutanoate synthase (EC 2.3.3.13, 4.1.3.12), encoded by ERR1022331.contigs.RAST.CDS.3450. MetaNetX MNXR3135.
- 2-Oxoglutarate + L-valine <-> 3-methyl-2-oxobutanoate + L-glutamate in the cytosol. Valine Transaminase (EC 2.6.1.42, 2.6.1.6), encoded by ERR1022331.contigs.RAST.CDS.1790. KEGG R01214; MetaNetX MNXR96230.
- Pyruvate + L-valine <-> 3-methyl-2-oxobutanoate + L-alanine in the cytosol. Valine-pyruvate aminotransferase, reversible (EC 2.6.1.66), encoded by ERR1022331.contigs.RAST.CDS.1613. MetaNetX MNXR5342.
- 2-Oxoglutarate + L-isoleucine <-> 3-methyl-2-oxopentanoate + L-glutamate in the cytosol. Isoleucine Transaminase (EC 2.6.1.42), encoded by ERR1022331.contigs.RAST.CDS.1790. Rhea 24804; KEGG R02199; MetaNetX MNXR96228.
- 3-methyl-2-oxopentanoate + CoA + NAD+ -> 2-methylbutanoyl-CoA(4-) + CO2 + NADH in the cytosol. 2-oxoisovalerate dehydrogenase (acylating; 3-methyl-2-oxopentanoate) (EC 1.2.1.25), no gene assigned. MetaNetX MNXR79602.
- 2-Oxoglutarate + L-leucine <-> 4-methyl-2-oxopentanoate + L-glutamate in the cytosol. Leucine Transaminase (EC 2.6.1.42, 2.6.1.6, 2.6.1.67), encoded by ERR1022331.contigs.RAST.CDS.1790. Rhea 18324; KEGG R01090; MetaNetX MNXR96229.
- 4-methyl-2-oxopentanoate + CoA + NAD+ <-> CO2 + Isovaleryl-CoA + NADH in the cytosol. 2-oxoisovalerate dehydrogenase (acylating; 4-methyl-2-oxopentaoate) (EC 1.2.1.25), no gene assigned. MetaNetX MNXR3955.
- (R)-2,3-Dihydroxy-3-methylpentanoate -> 3-methyl-2-oxopentanoate + H2O in the cytosol. Dihydroxy-acid dehydratase (2,3-dihydroxy-3-methylpentanoate) (EC 4.2.1.9), encoded by ERR1022331.contigs.RAST.CDS.1413. MetaNetX MNXR79704.
- 3-Carboxy-2-hydroxy-4-methylpentanoate + NAD+ <-> 3-Carboxy-4-methyl-2-oxopentanoate + H+ + NADH in the cytosol. 3-isopropylmalate dehydrogenase (EC 1.1.1.85), encoded by ERR1022331.contigs.RAST.CDS.3446. MetaNetX MNXR3132.
- 3-Carboxy-4-methyl-2-oxopentanoate + H+ -> 4-methyl-2-oxopentanoate + CO2 in the cytosol. 2-Oxo-4-methyl-3-carboxypentanoate decarboxylation (EC 1.1.1.85), no gene assigned. MetaNetX MNXR3962.
- 3-Carboxy-2-hydroxy-4-methylpentanoate <-> 2-Isopropylmaleate + H2O in the cytosol. 3-isopropylmalate dehydratase (EC 4.2.1.33), encoded by ERR1022331.contigs.RAST.CDS.3448 or ERR1022331.contigs.RAST.CDS.3449 or (ERR1022331.contigs.RAST.CDS.3449 and ERR1022331.contigs.RAST.CDS.3448). MetaNetX MNXR3134.
- 2-Isopropylmaleate + H2O <-> 3-Carboxy-3-hydroxy-4-methylpentanoate in the cytosol. 2-isopropylmalate hydratase (EC 4.2.1.33), encoded by ERR1022331.contigs.RAST.CDS.3448 or ERR1022331.contigs.RAST.CDS.3449 or (ERR1022331.contigs.RAST.CDS.3449 and ERR1022331.contigs.RAST.CDS.3448). MetaNetX MNXR3133.
- (R)-2,3-Dihydroxy-3-methylbutanoate + NADP+ <-> (S)-2-Acetolactate + H+ + NADPH in the cytosol. ketol-acid reductoisomerase (2,3-dihydroxy-3-methylbutanoate) (EC 1.1.1.86), encoded by ERR1022331.contigs.RAST.CDS.1417. MetaNetX MNXR69294.
- (S)-2-Acetolactate + Thiamine diphosphate <-> Hydroxy ethyl Thiamin diphosphate + Pyruvate in the cytosol. 2-Acetolactate pyruvate-lyase (carboxylating) (EC 2.2.1.6), encoded by ERR1022331.contigs.RAST.CDS.1414 and ERR1022331.contigs.RAST.CDS.1415. MetaNetX MNXR70454.
- 2-Oxobutanoate + Hydroxy ethyl Thiamin diphosphate <-> (S)-2-Aceto-2-hydroxybutanoate + Thiamine diphosphate in the cytosol. (S)-2-Aceto-2-hydroxybutanoate pyruvate-lyase (carboxylating) (EC 2.2.1.6), encoded by ERR1022331.contigs.RAST.CDS.1414 and ERR1022331.contigs.RAST.CDS.1415. MetaNetX MNXR79679.
- H+ + Pyruvate + Thiamine diphosphate -> CO2 + Hydroxy ethyl Thiamin diphosphate in the cytosol. pyruvatethiamin diphosphate acetaldehydetransferase (EC 2.2.1.6), encoded by ERR1022331.contigs.RAST.CDS.1415 and ERR1022331.contigs.RAST.CDS.1414. MetaNetX MNXR73600.
- (S)-2-Acetolactate <-> 2-Oxo-3-hydroxyisovalerate in the cytosol. (S)-2-Acetolactate isomerase (EC 5.4.99.3, 1.1.1.86), encoded by ERR1022331.contigs.RAST.CDS.1417. MetaNetX MNXR74397.
- (R)-2,3-Dihydroxy-3-methylbutanoate + NADP+ <-> 2-Oxo-3-hydroxyisovalerate + H+ + NADPH in the cytosol. ketol-acid reductoisomerase (2,3-dihydroxy-3-methylbutanoate) (EC 1.1.1.86), encoded by ERR1022331.contigs.RAST.CDS.1417. MetaNetX MNXR74267.
- 2 H2O + 3 L-leucine -> CO2 + 2 Isocaproate + Isovalerate, 3-Methylbutanoate + 3 Ammonium in the cytosol. Leucine oxidation by gut bacteria, no gene assigned.
- H+ + (S)-methylmalonyl-CoA(5-) -> CO2 + Propanoyl-CoA in the cytosol. Methylmalonyl Coenzyme A Decarboxylase (EC 4.1.1.9), encoded by (ERR1022331.contigs.RAST.CDS.267 or ERR1022331.contigs.RAST.CDS.2617) or ERR1022331.contigs.RAST.CDS.2614. MetaNetX MNXR74464.
- 4 H2O + 5 L-valine -> CO2 + H+ + 6 Isobutyrate, 2-Methylpropanoate + 5 Ammonium in the cytosol. Valine oxidation by gut bacteria, no gene assigned.

Genes: ERR1022331.contigs.RAST.CDS.1417, ERR1022331.contigs.RAST.CDS.3450, ERR1022331.contigs.RAST.CDS.1414, ERR1022331.contigs.RAST.CDS.1415, ERR1022331.contigs.RAST.CDS.1413, ERR1022331.contigs.RAST.CDS.1790, ERR1022331.contigs.RAST.CDS.3446, ERR1022331.contigs.RAST.CDS.3448, ERR1022331.contigs.RAST.CDS.3449, ERR1022331.contigs.RAST.CDS.267, ERR1022331.contigs.RAST.CDS.2617, ERR1022331.contigs.RAST.CDS.2614, ERR1022331.contigs.RAST.CDS.1613